L-threonine degradation via oxydo-reductase pathway in Tenacibaculum holothuriorum

Class: Amino-acid degradation. Proteins placed by automatic annotation (unreviewed entries).

Sub-pathway: glycine from L-threonine
Step 2 of 2: glycine C-acetyltransferase (EC 2.3.1.29). Genes: kbl (WH52_03320, A0A1Y2PEX1)
  glycine + acetyl-CoA = (2S)-2-amino-3-oxobutanoate + CoA [RHEA:20736]
